L-serine biosynthesis in Rhodovulum euryhalinum

Class: Amino-acid biosynthesis. Proteins placed by automatic annotation (unreviewed entries).

Sub-pathway: L-serine from 3-phospho-D-glycerate
Step 1 of 3: phosphoglycerate dehydrogenase (EC 1.1.1.95); 2-oxoglutarate reductase (EC 1.1.1.399). Genes: EV655_11422 (A0A4R2K885)
  (2R)-3-phosphoglycerate + NAD(+) = 3-phosphooxypyruvate + NADH + H(+) [RHEA:12641]
  (R)-2-hydroxyglutarate + NAD(+) = 2-oxoglutarate + NADH + H(+) [RHEA:49612]
Step 2 of 3: phosphoserine transaminase (EC 2.6.1.52). Genes: EV655_11423 (A0A4R2KBH1)
  O-phospho-L-serine + 2-oxoglutarate = 3-phosphooxypyruvate + L-glutamate [RHEA:14329]
Step 3 of 3: phosphoserine phosphatase (EC 3.1.3.3). Genes: EV655_11425 (A0A4R2K887)
  O-phospho-D-serine + H2O = D-serine + phosphate [RHEA:24873]
  O-phospho-L-serine + H2O = L-serine + phosphate [RHEA:21208]
